2763672.3 (emmamglass/ProbioticsAndWomensHealth): Tryptophan metabolism
Organism: Simiaoa sunii
4 reactions and 4 genes.
The model file names no subsystems; reactions are grouped by the subsystem or pathway that their identifiers have in BiGG, VMH, KEGG or MetaCyc, so a group may be only a fragment of its pathway.
Gene identifiers with a prefix, such as boj:CBF45_12455, appear to be sequence matches in KEGG and can belong to other species.

reaction | equation | compartment | EC | gene rule | PMID
Arylformamidase | N-Formylkynurenine + H2O ⇌ L-Kynurenine + Formate + H+ | cytosol | 3.5.1.9 | boj:CBF45_12455 | -
Aryl-formylamine amidohydrolase | 5-Hydroxy-N-formylkynurenine + H2O ⇌ 5-Hydroxykynurenine + Formate + H+ | cytosol | 3.5.1.9 | boj:CBF45_12455 | -
N-Formylanthranilate amidohydrolase | Formylanthranilate + H2O ⇌ Formate + H+ + Anthranilate | cytosol | 3.5.1.9 | boj:CBF45_12455 | -
Indole Acetamide Hydrolase | Indole-3-acetamide + H2O → Indoleacetate + NH3 | cytosol | 3.5.1.4 | lagg:B0E33_10030 or anp:FK178_01800 or vei:Veis_0353 | -